L-valine biosynthesis in Noviluteimonas gilva

Class: Amino-acid biosynthesis. Proteins placed by automatic annotation (unreviewed entries).

Sub-pathway: L-valine from pyruvate
Step 4 of 4: branched-chain-amino-acid transaminase (EC 2.6.1.42). Genes: ilvE (GN331_15725, A0A7C9HUY3)
  L-valine + 2-oxoglutarate = 3-methyl-2-oxobutanoate + L-glutamate [RHEA:24813]
  L-leucine + 2-oxoglutarate = 4-methyl-2-oxopentanoate + L-glutamate [RHEA:18321]
  L-isoleucine + 2-oxoglutarate = (S)-3-methyl-2-oxopentanoate + L-glutamate [RHEA:24801]
